Organism: Beta vulgaris subsp. vulgaris
Source: MapMan bin assignment (MapMan store resource 534)

Genes assigned to this bin (4):
bv4_081710_ifnk, bv3_069930_zsar, bv5_124490_gxfk, bv_023860_wmog

MapMan bin: RNA biosynthesis > transcriptional regulation > NF-Y transcription factor complex > component NF-YC
Identifier: 15.5.49.3
Parent bin: RNA biosynthesis > transcriptional regulation > NF-Y transcription factor complex
